NAD(+) biosynthesis in Chryseobacterium panacisoli

Class: Cofactor biosynthesis. Proteins placed by automatic annotation (unreviewed entries).

Sub-pathway: iminoaspartate from L-aspartate (oxidase route)
Step 1 of 1: L-aspartate oxidase (EC 1.4.3.16). Genes: nadB (FW781_11960, A0A5D8ZPQ5)
  L-aspartate + O2 = iminosuccinate + H2O2 [RHEA:25876]

Sub-pathway: nicotinate D-ribonucleotide from nicotinate
Step 1 of 1: nicotinate phosphoribosyltransferase (EC 6.3.4.21). Genes: pncB (FW781_12595, A0A5D8ZNR5)
  5-phospho-alpha-D-ribose 1-diphosphate + nicotinate + ATP + H2O = nicotinate beta-D-ribonucleotide + ADP + phosphate + diphosphate [RHEA:36163]

Sub-pathway: deamido-NAD(+) from nicotinate D-ribonucleotide
Step 1 of 1: nicotinate-nucleotide adenylyltransferase (EC 2.7.7.18). Genes: nadD (FW781_12975, A0A5D8ZPK8)
  nicotinate beta-D-ribonucleotide + ATP + H(+) = deamido-NAD(+) + diphosphate [RHEA:22860]

Sub-pathway: NAD(+) from deamido-NAD(+) (ammonia route)
Step 1 of 1: NAD(+) synthase (EC 6.3.1.5). Genes: nadE (FW781_06830, A0A5D8ZYK6)
  deamido-NAD(+) + NH4(+) + ATP = AMP + diphosphate + NAD(+) + H(+) [RHEA:21188]

Sub-pathway: quinolinate from iminoaspartate
Step 1 of 1: quinolinate synthase (EC 2.5.1.72). Genes: nadA (FW781_08565, A0A5D8ZZG7)
  iminosuccinate + dihydroxyacetone phosphate = quinolinate + phosphate + 2 H2O + H(+) [RHEA:25888]

Not placed at a step:
Other members. Genes: nadC (FW781_11955, A0A5D8ZPW9)
